OPUNC04G26040 targets
Oryza punctata, PlantRegMap

Method: promoter scan with the factor's binding motif, no further support

Genes with the motif in their promoter (712):
OPUNC01G41220, OPUNC04G03040, OPUNC12G17120, OPUNC11G16650, OPUNC02G16050, OPUNC09G09750, OPUNC09G07490, OPUNC11G04800, OPUNC01G21680, OPUNC07G04570, OPUNC08G21660, OPUNC04G13390, OPUNC08G14990, OPUNC08G18550, OPUNC06G02420, EPlOPUG00000002457, OPUNC01G40950, OPUNC03G36700, OPUNC07G06220, OPUNC09G13160, OPUNC01G39870, OPUNC05G04730, OPUNC11G17410, OPUNC07G23190, EPlOPUG00000000199,
OPUNC02G32730, OPUNC02G02240, EPlOPUG00000000483, OPUNC11G06270, OPUNC09G09490, EPlOPUG00000001765, OPUNC10G02010, OPUNC10G16090, OPUNC03G30790, OPUNC01G17400, EPlOPUG00000002353, OPUNC01G32770, OPUNC05G02390, OPUNC03G33310, CYN, OPUNC07G03480, OPUNC12G16220, EPlOPUG00000000964, OPUNC02G16890, OPUNC06G20760, OPUNC04G01140, OPUNC05G18150, OPUNC12G07510, OPUNC03G00260, OPUNC02G12280,
OPUNC03G32870, OPUNC07G04430, OPUNC03G02930, OPUNC01G33350, OPUNC05G03760, OPUNC09G08380, OPUNC09G16620, OPUNC03G22240, OPUNC01G39270, OPUNC08G00410, OPUNC06G02290, OPUNC05G10210, OPUNC07G22940, EPlOPUG00000003624, OPUNC03G15290, OPUNC03G32180, OPUNC01G39280, OPUNC06G25080, EPlOPUG00000004482, OPUNC07G15600, EPlOPUG00000001469, OPUNC09G09820, OPUNC01G05560, OPUNC10G13690, OPUNC09G17340,
OPUNC06G22910, OPUNC02G18850, EPlOPUG00000000772, OPUNC07G09970, OPUNC02G03990, OPUNC03G15980, OPUNC02G18680, OPUNC01G14860, OPUNC07G25100, OPUNC08G19550, OPUNC04G07760, OPUNC07G14130, OPUNC01G14720, EPlOPUG00000000203, OPUNC01G44720, OPUNC01G42120, OPUNC01G39670, OPUNC02G32420, OPUNC09G06890, OPUNC09G05000, OPUNC07G25560, OPUNC02G35620, OPUNC11G04650, EPlOPUG00000004935, EPlOPUG00000002144,
OPUNC05G18720, OPUNC09G08670, OPUNC05G18110, OPUNC06G17680, OPUNC02G18050, EPlOPUG00000001335, OPUNC01G10030, EPlOPUG00000000533, EPlOPUG00000001275, OPUNC06G01060, OPUNC01G01820, OPUNC02G18530, EPlOPUG00000005154, EPlOPUG00000003206, OPUNC07G07580, OPUNC05G22000, OPUNC02G01450, EPlOPUG00000003172, OPUNC02G12630, OPUNC03G02920, EPlOPUG00000003283, OPUNC08G00770, OPUNC03G06490, OPUNC02G09630, OPUNC05G12040,
EPlOPUG00000002073, OPUNC06G00220, OPUNC07G02590, OPUNC06G11280, OPUNC08G21930, OPUNC10G05830, OPUNC10G10250, OPUNC01G04020, OPUNC03G23240, EPlOPUG00000005072, OPUNC07G01090, OPUNC03G27600, OPUNC10G16120, OPUNC07G03260, OPUNC06G25020, OPUNC01G02900, OPUNC06G21450, OPUNC08G03280, OPUNC01G24240, EPlOPUG00000001330, OPUNC10G10020, OPUNC03G12550, OPUNC04G14290, OPUNC12G16550, OPUNC06G10750,
OPUNC01G44760, OPUNC10G06070, OPUNC11G13820, OPUNC06G02780, OPUNC03G16630, OPUNC11G16370, OPUNC01G28300, OPUNC09G09090, EPlOPUG00000000595, OPUNC04G20130, OPUNC03G33990, OPUNC05G00160, OPUNC07G23350, OPUNC08G21110, OPUNC02G08270, OPUNC06G12170, OPUNC08G03940, OPUNC06G12340, OPUNC05G21200, EPlOPUG00000001532, OPUNC07G02220, OPUNC06G11400, OPUNC06G13630, OPUNC02G17150, OPUNC08G11320,
EPlOPUG00000005155, OPUNC11G04050, EPlOPUG00000002376, OPUNC03G03890, OPUNC07G00780, OPUNC04G23440, OPUNC07G03170, OPUNC05G15140, OPUNC03G21100, OPUNC06G04760, OPUNC07G04510, OPUNC11G05860, OPUNC01G41150, EPlOPUG00000001209, EPlOPUG00000002442, OPUNC10G02510, EPlOPUG00000003955, OPUNC12G13380, OPUNC11G04090, OPUNC01G42740, OPUNC06G16430, OPUNC11G16950, OPUNC12G03540, OPUNC01G03960, OPUNC03G19740,
OPUNC06G23060, OPUNC11G10770, OPUNC07G25480, EPlOPUG00000005047, OP_Ba0021N11.17, OPUNC04G12560, EPlOPUG00000003630, EPlOPUG00000000202, OPUNC06G11720, OPUNC02G22840, OPUNC04G10940, OPUNC11G01710, OPUNC11G16010, OPUNC11G09520, OPUNC02G23690, EPlOPUG00000001766, OP_Ba0089L24.41, EPlOPUG00000000594, OPUNC02G27220, OPUNC03G21990, OPUNC10G03490, OPUNC06G21730, OPUNC07G16860, OPUNC06G07950, OPUNC06G25560,
EPlOPUG00000003858, EPlOPUG00000004477, OPUNC05G20680, EPlOPUG00000002001, EPlOPUG00000003309, EPlOPUG00000000300, OPUNC11G19880, OPUNC09G18350, OPUNC07G09490, OPUNC03G20160, OPUNC11G15700, OPUNC11G09870, OPUNC02G02170, OPUNC06G07510, OPUNC12G07570, OPUNC04G08550, OPUNC08G01390, OPUNC08G13510, OPUNC01G02920, EPlOPUG00000000690, OPUNC01G14890, OPUNC05G01140, EPlOPUG00000003408, OPUNC02G32670, OPUNC07G23200,
OPUNC12G03870, OPUNC08G12900, OPUNC11G01760, OPUNC02G21900, OPUNC05G02680, OPUNC09G04220, OPUNC05G10090, EPlOPUG00000000784, OPUNC05G14240, OPUNC09G09800, EPlOPUG00000001043, OPUNC02G34990, OPUNC06G03440, OPUNC12G10560, OPUNC04G02680, OPUNC12G07000, OPUNC12G17690, OPUNC12G07540, OPUNC02G04080, EPlOPUG00000004528, OPUNC01G00560, OPUNC01G21620, EPlOPUG00000004955, OPUNC02G01410, OPUNC03G35340,
OPUNC08G13690, EPlOPUG00000000676, OPUNC09G14950, EPlOPUG00000004685, OPUNC02G01730, OPUNC12G04320, OPUNC05G21190, EPlOPUG00000002649, OPUNC06G11200, OPUNC10G11320, OPUNC01G00470, EPlOPUG00000004988, OPUNC04G19940, OPUNC10G16350, EPlOPUG00000003745, OPUNC01G37550, OPUNC04G19040, OPUNC02G14630, OPUNC05G14520, OPUNC02G34500, EPlOPUG00000002499, OPUNC01G14850, EPlOPUG00000001460, OPUNC01G03230, OPUNC10G12520,
EPlOPUG00000000163, OPUNC06G00380, OPUNC10G00140, OPUNC09G07140, EPlOPUG00000002954, OPUNC06G19550, OPUNC05G15230, OPUNC07G25570, OPUNC07G00260, EPlOPUG00000001871, OPUNC07G19830, EPlOPUG00000002597, OP_Ba0089L24.36, EPlOPUG00000001990, OPUNC01G02300, EPlOPUG00000000109, OPUNC11G16170, EPlOPUG00000000538, OPUNC05G07580, OPUNC06G01860, OPUNC01G36400, OPUNC03G14980, EPlOPUG00000000944, OPUNC09G01820, OPUNC01G05120,
OPUNC11G13890, OPUNC04G00110, OPUNC03G00910, OPUNC01G10940, OPUNC06G24430, OPUNC02G16950, EPlOPUG00000001870, OPUNC02G35060, EPlOPUG00000001533, EPlOPUG00000000601, OPUNC03G24980, OPUNC06G00450, OPUNC01G22830, OPUNC03G27490, OPUNC11G09080, OPUNC06G24170, OPUNC05G22960, EPlOPUG00000005046, OPUNC06G03430, OPUNC06G07700, EPlOPUG00000002430, OPUNC11G20090, OPUNC01G05160, EPlOPUG00000001300, OPUNC02G13470,
EPlOPUG00000003014, EPlOPUG00000000576, OPUNC01G13960, OPUNC08G22010, OPUNC01G09240, OPUNC10G06020, OPUNC03G14180, OPUNC06G10710, EPlOPUG00000003267, EPlOPUG00000003331, OPUNC03G20220, OPUNC08G03450, OPUNC03G31460, OPUNC09G02890, OPUNC08G12960, OPUNC08G03090, OPUNC02G21670, OPUNC09G01180, OPUNC12G01680, OPUNC09G02410, EPlOPUG00000001510, EPlOPUG00000000274, OPUNC01G13540, OPUNC05G04110, OPUNC02G15190,
OPUNC03G38480, OPUNC03G04990, OPUNC04G23790, OPUNC12G15070, OPUNC05G04620, EPlOPUG00000003460, OPUNC06G15680, OPUNC11G18990, OPUNC02G06100, OPUNC02G15240, OPUNC04G20140, OPUNC10G05370, OPUNC02G06720, OPUNC01G41810, OPUNC11G17930, OPUNC08G11730, OPUNC12G03980, OPUNC02G17180, OPUNC05G12300, OPUNC04G02780, OPUNC02G21840, OPUNC06G24800, OPUNC07G21510, OPUNC11G14000, OPUNC03G36790,
OPUNC12G15000, OPUNC06G11470, OPUNC09G13520, OPUNC03G20930, EPlOPUG00000004417, OPUNC10G13930, OPUNC04G10380, OPUNC07G20770, OPUNC03G23470, OPUNC11G10470, OPUNC04G20170, OPUNC05G05330, EPlOPUG00000004531, OPUNC05G20860, OPUNC09G01690, OPUNC01G44850, OPUNC06G16470, OPUNC10G09250, OPUNC01G10710, OPUNC11G16180, OPUNC05G15830, OPUNC06G08970, OPUNC01G01190, OPUNC12G04290, OPUNC12G13290,
OPUNC01G17470, OPUNC03G19810, OPUNC02G30380, OPUNC03G15000, EPlOPUG00000000079, OPUNC01G39320, EPlOPUG00000000298, OPUNC04G24190, EPlOPUG00000001192, OPUNC07G19100, OPUNC05G12480, EPlOPUG00000000563, OPUNC05G19320, OPUNC04G23200, EPlOPUG00000001751, OPUNC01G14670, OPUNC11G19230, EPlOPUG00000000486, OPUNC09G09330, OPUNC04G08560, OPUNC11G01280, OPUNC02G24310, EPlOPUG00000001404, OPUNC03G36550, OPUNC04G11660,
OPUNC05G07600, OPUNC11G14610, OPUNC06G16280, OPUNC09G03740, OPUNC05G02330, OPUNC07G23370, OPUNC03G30140, OPUNC03G34890, OPUNC05G19360, OPUNC05G16720, OPUNC04G12660, OPUNC01G42070, OPUNC04G08900, OPUNC01G37640, OPUNC02G12370, OPUNC02G17600, OPUNC02G26220, OPUNC04G27780, EPlOPUG00000003388, OPUNC10G00720, OPUNC06G25660, OPUNC08G06770, OPUNC08G20130, EPlOPUG00000003870, OPUNC07G21720,
OPUNC07G04440, EPlOPUG00000005049, OPUNC03G23510, OPUNC05G21380, OPUNC10G08470, EPlOPUG00000000564, OPUNC04G01520, OPUNC04G03820, OPUNC08G14800, OPUNC09G17450, OPUNC12G17240, OPUNC03G03220, OPUNC10G12580, OPUNC09G00250, OPUNC05G24590, OPUNC06G24510, OPUNC09G05470, OPUNC11G07800, EPlOPUG00000001241, OPUNC01G05320, EPlOPUG00000000498, OPUNC02G22580, OPUNC04G09470, OPUNC07G02490, OPUNC05G03470,
OPUNC05G14770, EPlOPUG00000003320, OPUNC05G20750, OPUNC11G08010, EPlOPUG00000004519, OPUNC10G11170, OPUNC02G06080, OPUNC07G17180, OPUNC02G18580, OPUNC01G15470, EPlOPUG00000000131, OPUNC03G16900, OPUNC08G16390, OPUNC08G09100, OPUNC03G37990, OPUNC01G14450, OPUNC02G05990, OPUNC01G17120, EPlOPUG00000000593, OPUNC01G08330, OPUNC03G10230, OPUNC02G10840, EPlOPUG00000003364, OPUNC01G19370, OPUNC09G00660,
OPUNC01G28310, OPUNC03G32110, OPUNC05G01890, OPUNC12G14270, OPUNC07G22490, OPUNC05G15000, OPUNC03G18320, OPUNC11G06560, OPUNC01G16860, OPUNC02G19860, OPUNC11G18510, OPUNC01G12170, OPUNC08G00100, EPlOPUG00000005176, EFTS, OPUNC05G02750, OPUNC09G18650, OPUNC01G22210, EPlOPUG00000000373, OPUNC01G42730, OPUNC08G00130, OPUNC07G14420, OPUNC06G06640, EPlOPUG00000003103, OPUNC04G24850,
OPUNC03G24400, EPlOPUG00000002267, EPlOPUG00000001546, OPUNC03G00130, OPUNC08G11910, OPUNC05G07250, OPUNC11G00400, OPUNC07G20540, OPUNC04G04910, OPUNC09G04260, OPUNC02G00760, OPUNC07G24910, OPUNC03G26590, OPUNC08G16970, OPUNC07G13610, OPUNC12G10180, EPlOPUG00000002832, OPUNC06G11410, OPUNC12G12600, OPUNC02G05360, OPUNC12G16880, OPUNC07G12140, OPUNC12G05860, OPUNC12G03830, OPUNC03G22700,
EPlOPUG00000002387, OPUNC04G00210, OPUNC10G15280, OPUNC08G03390, OPUNC01G34980, EPlOPUG00000003867, OPUNC03G29050, OPUNC08G15340, EPlOPUG00000000822, OPUNC03G28160, OPUNC03G22060, OPUNC07G25840, EPlOPUG00000003307, OPUNC11G00200, OPUNC08G16400, OPUNC05G18380, OPUNC06G22290, OPUNC03G04320, OPUNC04G28330, OPUNC01G24720, EPlOPUG00000000729, OPUNC03G19320, OPUNC12G00410, OPUNC01G31120, EPlOPUG00000002853,
EPlOPUG00000003013, OPUNC02G19650, OPUNC08G14960, EPlOPUG00000000687, OPUNC06G03710, OPUNC11G16110, EPlOPUG00000003108, OPUNC05G02740, OPUNC02G29210, OPUNC12G15400, OPUNC10G08400, OPUNC05G00940, EPlOPUG00000004947, OPUNC06G12140, OPUNC08G06490, OPUNC01G15690, OPUNC12G00580, EPlOPUG00000004518, OPUNC06G18470, OPUNC07G08570, OPUNC12G08450, OPUNC12G06530, OPUNC04G27140, OPUNC09G15350, OPUNC01G14310,
OPUNC07G21640, OPUNC02G34010, EPlOPUG00000002877, OPUNC01G05280, OPUNC12G12910, OPUNC09G05450, OPUNC12G03880, OPUNC09G17890, EPlOPUG00000004996, OPUNC02G32950, OPUNC01G29470, EPlOPUG00000003430, OPUNC03G02080, OPUNC11G03300, OPUNC03G07650, OPUNC05G04900, OPUNC09G15770, OPUNC02G18760, EPlOPUG00000003922, OPUNC02G23390, OPUNC07G13230, OPUNC01G34080, EPlOPUG00000000299, OPUNC01G11790, OPUNC01G08340,
OPUNC02G02670, OPUNC09G16170, EPlOPUG00000001991, OPUNC01G41950, OPUNC09G02320, OPUNC12G01940, OPUNC05G01320, EPlOPUG00000000166, OPUNC01G24920, OPUNC01G01500, OPUNC01G16950, OPUNC04G02990, OPUNC11G18010, OPUNC01G19780, OPUNC08G10760, OPUNC08G20000, OPUNC01G41560, OPUNC06G15480, OPUNC12G15080, OPUNC07G08500, OPUNC06G03160, OPUNC01G08510, EPlOPUG00000004481, OPUNC10G18320, OPUNC12G18520,
OPUNC07G01740, OPUNC05G15170, OPUNC11G05000, OPUNC08G06750, OPUNC06G11190, OPUNC05G14920, OPUNC03G26060, OPUNC06G18780, EPlOPUG00000001366, OPUNC03G16450, OPUNC03G29060, OPUNC09G06140, OPUNC01G14660, OPUNC12G05720, OPUNC05G11830, OPUNC01G13300, OPUNC11G09340, OPUNC04G10390, OPUNC01G28060, OPUNC11G06730, OPUNC02G07780, OPUNC02G08960, OPUNC09G00320, OPUNC04G28510, OPUNC08G00450,
OPUNC08G19240, OPUNC08G20480, OPUNC03G05410, OPUNC02G22290, OPUNC08G08590, OPUNC04G09140, OPUNC02G32040, OPUNC03G18890, OPUNC08G05140, OPUNC04G09350, OPUNC09G15490, OPUNC02G22380
